A KEGG organism pathway
Organism: Massilia endophytica (Prokaryotes > Bacteria > Betaproteobacteria > Massilia)
Derived from the reference map by orthology, which does not show that the pathway is active here.

[Reactions]
L-Tryptophan => L-Formylkynurenine. L-Tryptophan + Oxygen <=> L-Formylkynurenine (R00678, EC 1.13.11.11). Catalysed by tryptophan 2,3-dioxygenase: kynA (LSQ66_12760).
3-Hydroxy-L-kynurenine => 3-Hydroxyanthranilate. 3-Hydroxy-L-kynurenine + H2O <=> 3-Hydroxyanthranilate + L-Alanine (R02668, EC 3.7.1.3). Catalysed by kynureninase: kynU (LSQ66_12755).
3-Hydroxyanthranilate => Cinnavalininate. 2 3-Hydroxyanthranilate + 4 Oxygen <=> Cinnavalininate + 2 Superoxide + 2 Hydrogen peroxide + 2 H+ (R02670, EC 1.11.1.6). Catalysed by catalase: LSQ66_14060.
Indolepyruvate => Indole-3-acetaldehyde. Indolepyruvate <=> Indole-3-acetaldehyde + CO2 (R01974, EC 4.1.1.74). Catalysed by indolepyruvate decarboxylase: ipdC (LSQ66_21965).
Indole-3-acetaldehyde => Indole-3-acetate. Indole-3-acetaldehyde + NAD+ + H2O <=> Indole-3-acetate + NADH + H+ (R02678, EC 1.2.1.3). Catalysed by aldehyde dehydrogenase (NAD+): LSQ66_01920.
(Indol-3-yl)acetamide => Indole-3-acetate. (Indol-3-yl)acetamide + H2O <=> Indole-3-acetate + Ammonia (R03096, EC 3.5.1.4). Catalysed by amidase: LSQ66_12515.
L-Formylkynurenine => Formylanthranilate. L-Formylkynurenine + H2O <=> Formylanthranilate + L-Alanine (R03936, EC 3.7.1.3). Catalysed by kynureninase: kynU.
L-Kynurenine => Anthranilate. L-Kynurenine + H2O <=> Anthranilate + L-Alanine (R00987, EC 3.7.1.3). Catalysed by kynureninase: kynU.
2-Oxoadipate => Glutaryl-CoA. 2-Oxoadipate + CoA + NAD+ <=> Glutaryl-CoA + CO2 + NADH + H+ (R01933, EC 1.2.1.-). Catalysed by dihydrolipoyl dehydrogenase: lpdA (LSQ66_10140), lpdA (LSQ66_13955), lpdA (LSQ66_16270), LSQ66_22760; 2-oxoglutarate dehydrogenase E2 component (dihydrolipoamide succinyltransferase): odhB (LSQ66_13965).
Glutaryl-CoA => Crotonoyl-CoA. Glutaryl-CoA + Electron-transferring flavoprotein <=> Crotonoyl-CoA + Reduced electron-transferring flavoprotein + CO2 (R02488, EC 1.3.8.6). Catalysed by glutaryl-CoA dehydrogenase: LSQ66_18755.
Crotonoyl-CoA => (S)-3-Hydroxybutanoyl-CoA. (S)-3-Hydroxybutanoyl-CoA <=> Crotonoyl-CoA + H2O (R03026, EC 4.2.1.17). Catalysed by 3-hydroxyacyl-CoA dehydrogenase / enoyl-CoA hydratase / 3-hydroxybutyryl-CoA epimerase: LSQ66_02045.
(S)-3-Hydroxybutanoyl-CoA => Acetoacetyl-CoA. (S)-3-Hydroxybutanoyl-CoA + NAD+ <=> Acetoacetyl-CoA + NADH + H+ (R01975, EC 1.1.1.35). Catalysed by 3-hydroxyacyl-CoA dehydrogenase / enoyl-CoA hydratase / 3-hydroxybutyryl-CoA epimerase: LSQ66_02045.
Acetoacetyl-CoA => Acetyl-CoA. 2 Acetyl-CoA <=> CoA + Acetoacetyl-CoA (R00238, EC 2.3.1.9). Catalysed by acetyl-CoA C-acetyltransferase: LSQ66_02040, LSQ66_21205, LSQ66_22505.
5-Hydroxyindoleacetaldehyde => 5-Hydroxyindoleacetate. 5-Hydroxyindoleacetaldehyde + NAD+ + H2O <=> 5-Hydroxyindoleacetate + H+ + NADH (R04903, EC 1.2.1.3). Catalysed by aldehyde dehydrogenase (NAD+): LSQ66_01920.

The pathway described above: Tryptophan metabolism - Massilia endophytica
KEGG pathway meny00380
Class: Metabolism > Amino acid metabolism
